Organism: Oriolus oriolus. Proteins placed by automatic annotation (unreviewed entries).

Sub-pathway: myo-inositol from D-glucose 6-phosphate
Step 2 of 2: inositol-phosphate phosphatase (EC 3.1.3.25). Genes: Impa2 (ORIORI_R06340, A0A7L1PRG2)
  a myo-inositol phosphate + H2O = myo-inositol + phosphate [RHEA:24056]

Not placed at a step:
Other members. Genes: Impa1 (ORIORI_R09529, A0A7L1PXU5)

Pathway: myo-inositol biosynthesis (polyol metabolism) in Oriolus oriolus.
